aerobic respiration I (cytochrome c) in Saccharina japonica
Subsystem of 16bestgem Saccharina japonica, a genome-scale metabolic model of Saccharina japonica. It holds 4 reactions and 44 genes.

1. 1.10.2.2-RXN
   a ubiquinol [cytosol] + 2 an oxidized c-type cytochrome [extracellular] → 2 H+ [extracellular] + a ubiquinone [cytosol] + 2 a reduced c-type cytochrome [extracellular]
   Genes: (SJ13700) or (SJ16637) or (SJ04791) or (SJ03368 and SJ04262) or (SJ13715)

2. CYTOCHROME-C-OXIDASE-RXN
   8 H+ [cytosol] + dioxygen [cytosol] + 4 a reduced c-type cytochrome [extracellular] → 4 H+ [extracellular] + 2 H2O [cytosol] + 4 an oxidized c-type cytochrome [extracellular]
   Genes: (SJ03817) or (SJ04592) or (SJ06149)

3. NADH dehydrogenase (ubiquinone-8 ) (NADH-DEHYDROG-A-RXN)
   NADH [cytosol] + a ubiquinone [cytosol] + 5 H+ [cytosol] ⇌ 4 H+ [extracellular] + NAD+ [cytosol] + a ubiquinol [cytosol]
   Genes: (SJ19948) or (SJ05715) or (SJ18864) or (SJ16410) or (SJ18417) or (SJ16850) or (SJ14995) or (SJ02471) or (SJ21895 and SJ21897) or (SJ19412) or (SJ22333) or (SJ22102) or (SJ10422) or (SJ09960) or (SJ15450) or (SJ21232) or (SJ14627) or (SJ21333) or (SJ19123) or (SJ12088) or (SJ21017) or (SJ03600) or (SJ13367) or (SJ15310) or (SJ21897) or (SJ17709) or (SJ21333 and SJ03600 and SJ15450) or (SJ21183) or (SJ22516 and SJ22521 and SJ22515)

4. succinate dehydrogenase (irreversible) (SUCCINATE-DEHYDROGENASE-UBIQUINONE-RXN)
   a ubiquinone + succinate → a ubiquinol + fumarate  (cytosol)
   Genes: (SJ02694) or (SJ02118) or (SJ01012) or (SJ19480) or (SJ17484)